Organism: Saccharopolyspora rectivirgula. Proteins placed by automatic annotation (unreviewed entries).

Other members. Genes: pafA (GU90_06705, A0A073B004)

Pathway: protein pupylation (protein modification) in Saccharopolyspora rectivirgula.
